Pentose phosphate pathway - Streptomyces mirabilis
KEGG pathway smib00030
Organism: Streptomyces mirabilis (Prokaryotes > Bacteria > Actinomycetota > Streptomyces)
Projected from a reference pathway through KEGG orthologs, so not all of it need apply to this organism.
Only part of this genome's gene assignments is listed here.
Class: Metabolism > Carbohydrate metabolism

The pentose phosphate pathway is a process of glucose turnover that produces NADPH as reducing equivalents and pentoses as essential parts of nucleotides. There are two different phases in the pathway. One is irreversible oxidative phase in which glucose-6P is converted to ribulose-5P by oxidative decarboxylation, and NADPH is generated. The other is reversible non-oxidative phase in which phosphorylated sugars are interconverted to generate xylulose-5P, ribulose-5P, and ribose-5P. Phosphoribosyl pyrophosphate (PRPP) formed from ribose-5P is an activated compound used in the biosynthesis of histidine and purine/pyrimidine nucleotides. This pathway map also shows the Entner-Doudoroff pathway where 6-P-gluconate is dehydrated and then cleaved into pyruvate and glyceraldehyde-3P.

## Pentose phosphate pathway, non-oxidative phase, fructose-6P => ribose-5P (module M00007, complete in this genome)
1. D-Fructose 6-phosphate + D-Glyceraldehyde 3-phosphate <=> D-Erythrose 4-phosphate + D-Xylulose 5-phosphate (R01067, EC 2.2.1.1). Catalysed by transketolase: SMIR_01920, SMIR_03480.
2. D-Erythrose 4-phosphate + D-Fructose 6-phosphate <=> Sedoheptulose 7-phosphate + D-Glyceraldehyde 3-phosphate. Sedoheptulose 7-phosphate + D-Glyceraldehyde 3-phosphate <=> D-Erythrose 4-phosphate + D-Fructose 6-phosphate (R08575, EC 2.2.1.2). Catalysed by transaldolase: tal (SMIR_01925), tal (SMIR_29545).
3. Sedoheptulose 7-phosphate + D-Glyceraldehyde 3-phosphate <=> D-Ribose 5-phosphate + D-Xylulose 5-phosphate (R01641, EC 2.2.1.1). Catalysed by transketolase: SMIR_01920, SMIR_03480.
4. D-Xylulose 5-phosphate <=> D-Ribulose 5-phosphate. D-Ribulose 5-phosphate <=> D-Xylulose 5-phosphate (R01529, EC 5.1.3.1). Catalysed by ribulose-phosphate 3-epimerase: rpe (SMIR_32620).
5. D-Ribulose 5-phosphate <=> D-Ribose 5-phosphate. D-Ribose 5-phosphate <=> D-Ribulose 5-phosphate (R01056, EC 5.3.1.6). Catalysed by ribose 5-phosphate isomerase B: SMIR_25225.

## Pentose phosphate pathway (Pentose phosphate cycle) (module M00004, partly present)
1. beta-D-Glucose 6-phosphate => D-Glucono-1,5-lactone 6-phosphate. Reaction R02736 or R10907.
2. D-Glucono-1,5-lactone 6-phosphate => 6-Phospho-D-gluconate. D-Glucono-1,5-lactone 6-phosphate + H2O <=> 6-Phospho-D-gluconate (R02035, EC 3.1.1.31). Catalysed by 6-phosphogluconolactonase: pgl (SMIR_29530).
3. 6-Phospho-D-gluconate => D-Ribulose 5-phosphate. 6-Phospho-D-gluconate + NADP+ <=> D-Ribulose 5-phosphate + CO2 + NADPH + H+ (R01528, EC 1.1.1.44). Catalysed by 6-phosphogluconate dehydrogenase: gndA (SMIR_00050), gnd (SMIR_01945), gnd (SMIR_18560). Alternatively: 6-Phospho-D-gluconate + NAD+ <=> D-Ribulose 5-phosphate + CO2 + NADH + H+ (R10221, EC 1.1.1.343). Catalysed by 6-phosphogluconate dehydrogenase: gndA, gnd.
4. D-Ribulose 5-phosphate <=> D-Xylulose 5-phosphate. Reaction R01529 (rpe), as in step 4 of module M00007.
5. From the product of step 3: D-Ribulose 5-phosphate <=> D-Ribose 5-phosphate. Reaction R01056 (SMIR_25225), as in step 5 of module M00007.
6. D-Ribose 5-phosphate + D-Xylulose 5-phosphate <=> Sedoheptulose 7-phosphate + D-Glyceraldehyde 3-phosphate. Reaction R01641 (SMIR_01920, SMIR_03480), as in step 3 of module M00007.
7. Sedoheptulose 7-phosphate + D-Glyceraldehyde 3-phosphate <=> D-Erythrose 4-phosphate + D-Fructose 6-phosphate. Reaction R08575 (tal), as in step 2 of module M00007.
8. D-Erythrose 4-phosphate + D-Xylulose 5-phosphate <=> D-Fructose 6-phosphate + D-Glyceraldehyde 3-phosphate. Reaction R01067 (SMIR_01920, SMIR_03480), as in step 1 of module M00007.
9. D-Fructose 6-phosphate <=> alpha-D-Glucose 6-phosphate. alpha-D-Glucose 6-phosphate <=> D-Fructose 6-phosphate (R13199, EC 5.3.1.9). Catalysed by glucose-6-phosphate isomerase: pgi (SMIR_01940), pgi (SMIR_29480).
10. alpha-D-Glucose 6-phosphate <=> beta-D-Glucose 6-phosphate (R02739, EC 5.3.1.9). Catalysed by glucose-6-phosphate isomerase: pgi.

## Formaldehyde assimilation, ribulose monophosphate pathway (module M00345, partly present)
1. D-Ribulose 5-phosphate + Formaldehyde <=> D-arabino-Hex-3-ulose 6-phosphate. Reaction R05338.
2. D-arabino-Hex-3-ulose 6-phosphate <=> D-Fructose 6-phosphate. Reaction R05339.
3. D-Fructose 6-phosphate => D-Fructose 1,6-bisphosphate. ATP + D-Fructose 6-phosphate <=> ADP + D-Fructose 1,6-bisphosphate (R00756, EC 2.7.1.11). Catalysed by ATP-dependent phosphofructokinase / diphosphate-dependent phosphofructokinase: SMIR_10615, SMIR_28350, SMIR_34170.
4. D-Fructose 1,6-bisphosphate <=> D-Glyceraldehyde 3-phosphate. D-Fructose 1,6-bisphosphate <=> Glycerone phosphate + D-Glyceraldehyde 3-phosphate (R01068, EC 4.1.2.13). Catalysed by fructose-bisphosphate aldolase, class II: fbaA (SMIR_17015), SMIR_35635.

## Further reactions
* 2-Dehydro-3-deoxy-6-phospho-D-gluconate <=> D-Glyceraldehyde 3-phosphate + Pyruvate (R05605, EC 4.1.2.14). Catalysed by 2-dehydro-3-deoxyphosphogluconate aldolase / (4S)-4-hydroxy-2-oxoglutarate aldolase: eda (SMIR_27365).
* D-Ribose 5-phosphate <=> 5-Phospho-alpha-D-ribose 1-diphosphate. ATP + D-Ribose 5-phosphate <=> AMP + 5-Phospho-alpha-D-ribose 1-diphosphate (R01049, EC 2.7.6.1). Catalysed by ribose-phosphate pyrophosphokinase: SMIR_22280.
* 2-Dehydro-3-deoxy-D-gluconate => 2-Dehydro-3-deoxy-6-phospho-D-gluconate. ATP + 2-Dehydro-3-deoxy-D-gluconate <=> ADP + 2-Dehydro-3-deoxy-6-phospho-D-gluconate (R01541, EC 2.7.1.45). Catalysed by 2-dehydro-3-deoxygluconokinase: SMIR_12735.
* D-Fructose 6-phosphate <=> D-Fructose 1,6-bisphosphate. Diphosphate + D-Fructose 6-phosphate <=> Orthophosphate + D-Fructose 1,6-bisphosphate (R00764, EC 2.7.1.90). Catalysed by ATP-dependent phosphofructokinase / diphosphate-dependent phosphofructokinase: SMIR_10615, SMIR_28350, SMIR_34170.
* D-Fructose 1,6-bisphosphate => D-Fructose 6-phosphate. D-Fructose 1,6-bisphosphate + H2O <=> D-Fructose 6-phosphate + Orthophosphate (R00762, EC 3.1.3.11). Catalysed by fructose-1,6-bisphosphatase II: glpX (SMIR_12435).
* alpha-D-Glucose 6-phosphate <=> beta-D-Fructose 6-phosphate (R02740, EC 5.3.1.9). Catalysed by glucose-6-phosphate isomerase: pgi.
* D-Glucono-1,5-lactone => D-Gluconic acid. D-Glucono-1,5-lactone + H2O <=> D-Gluconic acid (R01519, EC 3.1.1.17). Catalysed by gluconolactonase: SMIR_21435.
* beta-D-Glucose <=> D-Glucono-1,5-lactone. beta-D-Glucose + NAD+ <=> D-Glucono-1,5-lactone + NADH + H+ (R01520, EC 1.1.1.47). Catalysed by glucose 1-dehydrogenase: SMIR_35490.
* beta-D-Glucose <=> D-Glucono-1,5-lactone. beta-D-Glucose + NADP+ <=> D-Glucono-1,5-lactone + NADPH + H+ (R01521, EC 1.1.1.47). Catalysed by glucose 1-dehydrogenase: SMIR_35490.
* 2-Deoxy-D-ribose 5-phosphate <=> D-Glyceraldehyde 3-phosphate. 2-Deoxy-D-ribose 5-phosphate <=> D-Glyceraldehyde 3-phosphate + Acetaldehyde (R01066, EC 4.1.2.4). Catalysed by deoxyribose-phosphate aldolase: deoC (SMIR_13275).

## Modules complete in this genome
* PRPP biosynthesis, ribose-5P => PRPP (M00005)
* Pentose phosphate pathway, non-oxidative phase, fructose-6P => ribose-5P (M00007)
